# Alanine, aspartate and glutamate metabolism - Arcanobacterium pinnipediorum
KEGG pathway apii00250
Organism: Arcanobacterium pinnipediorum (Prokaryotes > Bacteria > Actinomycetota > Arcanobacterium)
Derived from the reference map by orthology, which does not show that the pathway is active here.
Class: Metabolism > Amino acid metabolism

## Reactions
* L-Glutamate <=> Ammonia + 2-Oxoglutarate. L-Glutamate + NADP+ + H2O <=> 2-Oxoglutarate + Ammonia + NADPH + H+ (R00248, EC 1.4.1.4). Catalysed by glutamate dehydrogenase (NADP+): gdhA (NG665_00865).
* L-Glutamate => L-Glutamine. ATP + L-Glutamate + Ammonia <=> ADP + Orthophosphate + L-Glutamine (R00253, EC 6.3.1.2). Catalysed by glutamine synthetase: NG665_03705, glnA (NG665_03720).
* L-Glutamine => Ammonia + L-Glutamate. L-Glutamine + H2O <=> L-Glutamate + Ammonia (R00256, EC 6.3.5.5). Catalysed by carbamoyl-phosphate synthase large subunit: carB (NG665_05140).
* L-Glutamine => Carbamoyl phosphate. 2 ATP + L-Glutamine + HCO3- + H2O <=> 2 ADP + Orthophosphate + L-Glutamate + Carbamoyl phosphate (R00575, EC 6.3.5.5). Catalysed by carbamoyl-phosphate synthase large subunit: carB.
* L-Glutamine => 5-Phosphoribosylamine. 5-Phosphoribosylamine + Diphosphate + L-Glutamate <=> L-Glutamine + 5-Phospho-alpha-D-ribose 1-diphosphate + H2O (R01072, EC 2.4.2.14). Catalysed by amidophosphoribosyltransferase: NG665_03945.
* (S)-1-Pyrroline-5-carboxylate <=> L-Glutamate. (S)-1-Pyrroline-5-carboxylate + NAD+ + 2 H2O <=> L-Glutamate + NADH + H+ (R00707, EC 1.2.1.88). Catalysed by RHH-type transcriptional regulator, proline utilization regulon repressor / proline dehydrogenase / delta 1-pyrroline-5-carboxylate dehydrogenase: NG665_05080.
* (S)-1-Pyrroline-5-carboxylate <=> L-Glutamate. (S)-1-Pyrroline-5-carboxylate + NADP+ + 2 H2O <=> L-Glutamate + NADPH + H+ (R00708, EC 1.2.1.88). Catalysed by RHH-type transcriptional regulator, proline utilization regulon repressor / proline dehydrogenase / delta 1-pyrroline-5-carboxylate dehydrogenase: NG665_05080.
* L-Aspartate <=> Oxaloacetate. L-Aspartate + 2-Oxoglutarate <=> Oxaloacetate + L-Glutamate (R00355, EC 2.6.1.1). Catalysed by aspartate aminotransferase: NG665_06880.
* L-Aspartate => Fumarate. L-Aspartate <=> Fumarate + Ammonia (R00490, EC 4.3.1.1). Catalysed by aspartate ammonia-lyase: aspA (NG665_02035).
* L-Aspartate => N6-(1,2-Dicarboxyethyl)-AMP. GTP + IMP + L-Aspartate <=> GDP + Orthophosphate + N6-(1,2-Dicarboxyethyl)-AMP (R01135, EC 6.3.4.4). Catalysed by adenylosuccinate synthase: NG665_05870.
* N6-(1,2-Dicarboxyethyl)-AMP => Fumarate. N6-(1,2-Dicarboxyethyl)-AMP <=> Fumarate + AMP (R01083, EC 4.3.2.2). Catalysed by adenylosuccinate lyase: purB (NG665_05865).
* L-Aspartate => N-Carbamoyl-L-aspartate. Carbamoyl phosphate + L-Aspartate <=> Orthophosphate + N-Carbamoyl-L-aspartate (R01397, EC 2.1.3.2). Catalysed by aspartate carbamoyltransferase catalytic subunit: pyrB (NG665_05115).
